Pathway: Mismatch repair - Acididesulfobacillus acetoxydans
KEGG pathway aacx03430
Organism: Acididesulfobacillus acetoxydans (Prokaryotes > Bacteria > Clostridia > Acididesulfobacillus)
Genes are placed on KEGG's reference pathway by orthology. The organism may not use every step.
Class: Genetic Information Processing > Replication and repair

DNA mismatch repair (MMR) is a highly conserved biological pathway that plays a key role in maintaining genomic stability. MMR corrects DNA mismatches generated during DNA replication, thereby preventing mutations from becoming permanent in dividing cells. MMR also suppresses homologous recombination and was recently shown to play a role in DNA damage signaling. Defects in MMR are associated with genome-wide instability, predisposition to certain types of cancer including HNPCC, resistance to certain chemotherapeutic agents, and abnormalities in meiosis and sterility in mammalian systems. The Escherichia coli MMR pathway has been extensively studied and is well characterized. In E. coli, the mismatch-activated MutS-MutL-ATP complex licenses MutH to incise the nearest unmethylated GATC sequence. UvrD and an exonuclease generate a gap. This gap is filled by pol III and DNA ligase. The GATC sites are then methylated by Dam. Several human MMR proteins have been identified based on their homology to E. coli MMR proteins. These include human homologs of MutS and MutL. Although E. coli MutS and MutL proteins are homodimers, human MutS and MutL homologs are heterodimers. The role of hemimethylated dGATC sites as a signal for strand discrimination is not conserved from E. coli to human. Human MMR is presumed to be nick-directed in vivo, and is thought to discriminate daughter and template strands using a strand-specific nick.

## Genes
* DEACI_2603: MutS domain V [K03555]
* DEACI_0612: Endonuclease MutS2 [K07456]
* DEACI_2606: Ribosomal protein S5 domain 2-type fold, subgroup [K03572]
* DEACI_3072: UvrD-like helicase C-terminal domain protein [K03657; EC 5.6.2.4]
* DEACI_2790: exodeoxyribonuclease VII [K03601; EC 3.1.11.6]
* DEACI_2789: exodeoxyribonuclease VII [K03602; EC 3.1.11.6]
* DEACI_2372: Alanine-tRNA ligase [K07462; EC 3.1.-.-]
* DEACI_0417: Nucleic acid-binding, OB-fold [K03111]
* DEACI_2084: DNA-directed DNA polymerase [K02337; EC 2.7.7.7]
* DEACI_2948: DNA-directed DNA polymerase [K02337; EC 2.7.7.7]
* DEACI_3222: DNA-directed DNA polymerase [K03763; EC 2.7.7.7]
* DEACI_0452: DNA-directed DNA polymerase [K02338; EC 2.7.7.7]
* DEACI_0489: DNA-directed DNA polymerase [K02343; EC 2.7.7.7]
* DEACI_0012: DNA-directed DNA polymerase [K02340; EC 2.7.7.7]
* DEACI_0500: DNA polymerase III, delta subunit [K02341; EC 2.7.7.7]
* DEACI_3071: DNA ligase (NAD+) [K01972; EC 6.5.1.2]
* DEACI_0896: D12 class N6 adenine-specific DNA methyltransferase signature [K06223; EC 2.1.1.72]
